D-gluconate degradation in Trichoplax adhaerens

Class: Carbohydrate acid metabolism. Proteins placed by automatic annotation (unreviewed entries).

Member: gluconokinase (EC 2.7.1.12). Genes: TRIADDRAFT_54621 (B3RSJ6)
  D-gluconate + ATP = 6-phospho-D-gluconate + ADP + H(+) [RHEA:19433]
